A KEGG organism pathway
Organism: Pteronotus mesoamericanus (Parnell's mustached bat) (Eukaryotes > Animals > Mammals > Chiroptera)
Projected from a reference pathway through KEGG orthologs, so not all of it need apply to this organism.

[Interactions and regulation (reference wiring, genes placed by orthology)]
- EGF activates EGFR.
- EGFR activates PLCG1/PLCG2, STAT5A/129086955 [STAT5B], CRK/CRKL and SHC1 group (SHC1, SHC2, SHC3, SHC4) by phosphorylation.
- EGFR activates SRC and GRB2.
- PLCG1/PLCG2 is linked to CAMK2D group (CAMK2D, CAMK2A, CAMK2B, CAMK2G) via D-myo-Inositol 1,4,5-trisphosphate.
- PLCG1/PLCG2 is linked to PRKCA/PRKCB/PRKCG via Diacylglycerol.
- SRC activates PTK2 by phosphorylation.
- CRK/CRKL activates ABL1/ABL2.
- SHC1 group activates GRB2.
- GRB2 activates SOS1/129064134 [SOS].
- SOS1/129064134 [SOS] activates HRAS/KRAS/NRAS.
- HRAS/KRAS/NRAS activates BRAF/RAF1/ARAF.
- BRAF/RAF1/ARAF activates MAP2K1/MAP2K2 by phosphorylation.
- MAP2K1/MAP2K2 activates MAPK3/MAPK1 by phosphorylation.
- MAPK3/MAPK1 activates MYC and ELK1 by phosphorylation.
- GRB2 activates GAB1.
- GAB1 activates PIK3CD group (PIK3CD, PIK3CA, PIK3CB, PIK3R3, PIK3R1, PIK3R2).
- PIK3CD group is linked to AKT1/AKT3/AKT2 via Phosphatidylinositol-3,4,5-trisphosphate.
- AKT1/AKT3/AKT2 activates MTOR by phosphorylation.
- AKT1/AKT3/AKT2 inhibits BAD, GSK3B, CDKN1B and CDKN1A by phosphorylation.
- MTOR activates RPS6KB2/RPS6KB1 by phosphorylation.
- MTOR inhibits EIF4EBP1 by phosphorylation.
- EGFR activates PLCG1/PLCG2, CBL/CBLB, STAT5A/129086955 [STAT5B] and CRK/CRKL by phosphorylation.
- EGFR activates SRC and GRB2.
- EGFR acts indirectly on NCK1/NCK2.
- NCK1/NCK2 activates PAK1 group (PAK1, PAK2, PAK3, PAK4, PAK5, PAK6, 129073649 [PAK2]).
- PAK1 group acts indirectly on MAP2K4/MAP2K7.
- MAP2K4/MAP2K7 activates MAPK9/MAPK8/MAPK10 by phosphorylation.
- MAPK9/MAPK8/MAPK10 activates JUN and ELK1 by phosphorylation.
- TGFA activates EGFR.
- AREG activates EGFR.
- HBEGF activates EGFR and ERBB4.
- ERBB4 activates SHC1 group by phosphorylation.
- ERBB4 activates GRB2 and PIK3CD group.
- ERBB4 activates STAT5A/129086955 [STAT5B] by phosphorylation.
- EREG activates EGFR and ERBB4.
- ERBB2 activates SHC1 group by phosphorylation.
- ERBB2 activates GRB2.
- NRG1 activates ERBB3 and ERBB4.
- ERBB3 activates PIK3CD group.
- NRG2 activates ERBB3 and ERBB4.
- The complex of ERBB3 + ERBB2 activates SHC1 group by phosphorylation.
- The complex of ERBB3 + ERBB2 activates GRB2.
- NRG3 activates ERBB4.
- NRG4 activates ERBB4.
- The complex of ERBB4 + ERBB2 activates SHC1 group by phosphorylation.
- The complex of ERBB4 + ERBB2 activates GRB2 and PIK3CD group.

[Genes]
- GAB1 (129062066): GRB2-associated-binding protein 1 isoform X1 [K09593]
- SHC1 (129062405): SHC-transforming protein 1 [K06279]
- CAMK2D (129062638): calcium/calmodulin-dependent protein kinase type II subunit delta isoform X1 [K04515; EC 2.7.11.17]
- BRAF (129062984): serine/threonine-protein kinase B-raf isoform X1 [K04365; EC 2.7.11.1]
- NRAS (129063946): GTPase NRas [K07828]
- 129064134: son of sevenless [K03099]
- MAP2K1 (129064157): dual specificity mitogen-activated protein kinase kinase 1 [K04368; EC 2.7.12.2]
- SHC4 (129064266): SHC-transforming protein 4 [K17449]
- PAK6 (129064359): serine/threonine-protein kinase PAK 6 [K05735; EC 2.7.11.1]
- EIF4EBP1 (129064817): eukaryotic translation initiation factor 4E-binding protein 1 [K07205]
- NRG1 (129064832): pro-neuregulin-1, membrane-bound isoform isoform X1 [K05455]
- MAPK9 (129065007): mitogen-activated protein kinase 9 isoform X1 [K04440; EC 2.7.11.24]
- ARAF (129065223): serine/threonine-protein kinase A-Raf isoform X1 [K08845; EC 2.7.11.1]
- ELK1 (129065226): ETS domain-containing protein Elk-1 [K04375]
- SOS1 (129066034): son of sevenless homolog 1 isoform X1 [K03099]
- AKT1 (129066231): RAC-alpha serine/threonine-protein kinase [K04456; EC 2.7.11.1]
- HBEGF (129066419): proheparin-binding EGF-like growth factor [K08523]
- CAMK2A (129066548): calcium/calmodulin-dependent protein kinase type II subunit alpha isoform X1 [K04515; EC 2.7.11.17]
- NRG2 (129066631): pro-neuregulin-2, membrane-bound isoform isoform X1 [K05456]
- CDKN1A (129067419): cyclin-dependent kinase inhibitor 1 [K06625]
- RPS6KB2 (129068535): ribosomal protein S6 kinase beta-2 isoform X1 [K04688; EC 2.7.11.1]
- BAD (129068612): bcl2-associated agonist of cell death [K02158]
- MAP2K4 (129068797): dual specificity mitogen-activated protein kinase kinase 4 isoform X1 [K04430; EC 2.7.12.2]
- EGFR (129068919): epidermal growth factor receptor isoform X1 [K04361; EC 2.7.10.1]
- CAMK2B (129068934): calcium/calmodulin-dependent protein kinase type II subunit beta isoform X1 [K04515; EC 2.7.11.17]
- PIK3R3 (129069407): phosphatidylinositol 3-kinase regulatory subunit gamma isoform X1 [K02649]
- GSK3B (129069640): glycogen synthase kinase-3 beta isoform X1 [K03083; EC 2.7.11.26]
- MAPK8 (129069687): mitogen-activated protein kinase 8 isoform X1 [K04440; EC 2.7.11.24]
- CAMK2G (129069869): calcium/calmodulin-dependent protein kinase type II subunit gamma isoform X1 [K04515; EC 2.7.11.17]
- PRKCA (129070225): protein kinase C alpha type [K02677; EC 2.7.11.13]
- CRK (129070345): adapter molecule crk isoform X1 [K04438]
- PLCG1 (129070698): 1-phosphatidylinositol 4,5-bisphosphate phosphodiesterase gamma-1 [K01116; EC 3.1.4.11]
- SRC (129070719): proto-oncogene tyrosine-protein kinase Src isoform X1 [K05704; EC 2.7.10.2]
- JUN (129070771): transcription factor Jun [K04448]
- PAK5 (129070859): serine/threonine-protein kinase PAK 5 isoform X1 [K05736; EC 2.7.11.1]
- RPS6KB1 (129071563): ribosomal protein S6 kinase beta-1 isoform X1 [K04688; EC 2.7.11.1]
- PAK2 (129071792): serine/threonine-protein kinase PAK 2 [K04410; EC 2.7.11.1]
- SHC2 (129072430): SHC-transforming protein 2 [K17447]
- PAK1 (129072772): serine/threonine-protein kinase PAK 1 [K04409; EC 2.7.11.1]
- AKT3 (129073033): RAC-gamma serine/threonine-protein kinase [K04456; EC 2.7.11.1]
- HRAS (129073113): GTPase HRas isoform X1 [K02833]
- 129073649: p21-activated kinase 2 [K04410; EC 2.7.11.1]
- CBLB (129073692): E3 ubiquitin-protein ligase CBL-B [K22517; EC 2.3.2.27]
- PIK3R1 (129074590): phosphatidylinositol 3-kinase regulatory subunit alpha isoform X1 [K02649]
- PIK3R2 (129074969): phosphatidylinositol 3-kinase regulatory subunit beta [K02649]
- PLCG2 (129075160): 1-phosphatidylinositol 4,5-bisphosphate phosphodiesterase gamma-2 [K05859; EC 3.1.4.11]
- MTOR (129075656): serine/threonine-protein kinase mTOR [K07203; EC 2.7.11.1]
- PIK3CD (129075675): phosphatidylinositol 4,5-bisphosphate 3-kinase catalytic subunit delta isoform isoform X1 [K00922; EC 2.7.1.153]
- ERBB3 (129075763): receptor tyrosine-protein kinase erbB-3 isoform X1 [K05084; EC 2.7.10.1]
- PAK3 (129076178): serine/threonine-protein kinase PAK 3 isoform X1 [K05733; EC 2.7.11.1]
- NRG3 (129076281): pro-neuregulin-3, membrane-bound isoform isoform X1 [K05457]
- PIK3CA (129076577): phosphatidylinositol 4,5-bisphosphate 3-kinase catalytic subunit alpha isoform [K00922; EC 2.7.1.153]
- AKT2 (129076641): RAC-beta serine/threonine-protein kinase [K04456; EC 2.7.11.1]
- PAK4 (129076651): serine/threonine-protein kinase PAK 4 isoform X1 [K05734; EC 2.7.11.1]
- PRKCB (129076731): protein kinase C beta type isoform X1 [K19662; EC 2.7.11.13]
- MAPK3 (129078069): mitogen-activated protein kinase 3 [K04371; EC 2.7.11.24]
- MAP2K2 (129078155): dual specificity mitogen-activated protein kinase kinase 2 [K04369; EC 2.7.12.2]
- MAP2K7 (129078555): dual specificity mitogen-activated protein kinase kinase 7 isoform X1 [K04431; EC 2.7.12.2]
- ABL1 (129079203): tyrosine-protein kinase ABL1 isoform X1 [K06619; EC 2.7.10.2]
- ERBB4 (129080370): receptor tyrosine-protein kinase erbB-4 [K05085; EC 2.7.10.1]
- NCK2 (129080410): cytoplasmic protein NCK2 [K19862]
- TGFA (129081363): protransforming growth factor alpha [K08774]
- PRKCG (129081586): protein kinase C gamma type isoform X1 [K19663; EC 2.7.11.13]
- ABL2 (129082005): tyrosine-protein kinase ABL2 isoform X1 [K08887; EC 2.7.10.2]
- SHC3 (129082357): SHC-transforming protein 3 [K17448]
- NRG4 (129082536): pro-neuregulin-4, membrane-bound isoform [K05458]
- MYC (129084081): myc proto-oncogene protein [K04377]
- PTK2 (129084348): focal adhesion kinase 1 isoform X1 [K05725; EC 2.7.10.2]
- KRAS (129084969): GTPase KRas isoform X1 [K07827]
- CDKN1B (129085013): cyclin-dependent kinase inhibitor 1B [K06624]
- AREG (129085245): amphiregulin [K09782]
- EGF (129085287): pro-epidermal growth factor isoform X1 [K04357]
- MAPK10 (129085376): mitogen-activated protein kinase 10 isoform X1 [K04440; EC 2.7.11.24]
- CBL (129085961): E3 ubiquitin-protein ligase CBL [K04707; EC 2.3.2.27]
- MAPK1 (129086248): mitogen-activated protein kinase 1 [K04371; EC 2.7.11.24]
- CRKL (129086337): crk-like protein [K04438]
- GRB2 (129086587): growth factor receptor-bound protein 2 [K04364]
- 129086955: signal transducer and activator of transcription 5B [K11224]
- ERBB2 (129087036): receptor tyrosine-protein kinase erbB-2 [K05083; EC 2.7.10.1]
- STAT5A (129087067): signal transducer and activator of transcription 5A [K11223]
- EREG (129087491): proepiregulin [K09784]
- PIK3CB (129088291): phosphatidylinositol 4,5-bisphosphate 3-kinase catalytic subunit beta isoform [K00922; EC 2.7.1.153]
- NCK1 (129088351): cytoplasmic protein NCK1 isoform X1 [K07365]
- RAF1 (129088423): RAF proto-oncogene serine/threonine-protein kinase isoform X1 [K04366; EC 2.7.11.1]

[Compounds on the reference map, across all species]
Calcium cation; Diacylglycerol; D-myo-Inositol 1,4,5-trisphosphate; Phosphatidylinositol-3,4,5-trisphosphate

Name of this pathway: ErbB signaling pathway - Pteronotus mesoamericanus (Parnell's mustached bat)
KEGG pathway ppam04012
Class: Environmental Information Processing > Signal transduction

The ErbB family of receptor tyrosine kinases (RTKs) couples binding of extracellular growth factor ligands to intracellular signaling pathways regulating diverse biologic responses, including proliferation, differentiation, cell motility, and survival. Ligand binding to the four closely related members of this RTK family -epidermal growth factor receptor (EGFR, also known as ErbB-1 or HER1), ErbB-2 (HER2), ErbB-3 (HER3), and ErbB-4 (HER4)-induces the formation of receptor homo- and heterodimers and the activation of the intrinsic kinase domain, resulting in phosphorylation on specific tyrosine residues (pY) within the cytoplasmic tail. Signaling effectors containing binding pockets for pY-containing peptides are recruited to activated receptors and induce the various signaling pathways. The Shc- and/or Grb2-activated mitogen-activated protein kinase (MAPK) pathway is a common target downstream of all ErbB receptors. Similarly, the phosphatidylinositol-3-kinase (PI-3K) pathway is directly or indirectly activated by most ErbBs. Several cytoplasmic docking proteins appear to be recruited by specific ErbB receptors and less exploited by others. These include the adaptors Crk, Nck, the phospholipase C gamma (PLCgamma), the intracellular tyrosine kinase Src, or the Cbl E3 ubiquitin protein ligase.

[Related pathways]
- MAPK signaling pathway; Calcium signaling pathway; Cell cycle; mTOR signaling pathway; PI3K-Akt signaling pathway; Pancreatic cancer; Endometrial cancer; Glioma; Non-small cell lung cancer
